Organism: Lactuca sativa
Source: MapMan bin assignment (PLAZA 5.0)

Genes assigned to this bin (3):
- Lsat_1_v5_gn_2_86240
- Lsat_1_v5_gn_3_94760
- Lsat_1_v5_gn_4_175400

MapMan bin: Amino acid metabolism > degradation > proline > proline dehydrogenase
Identifier: 4.2.3.1
Parent bin: Amino acid metabolism > degradation > proline
